L-threonine degradation via oxydo-reductase pathway in Agromyces ramosus

Class: Amino-acid degradation. Proteins placed by automatic annotation (unreviewed entries).

Sub-pathway: glycine from L-threonine
Step 2 of 2: glycine C-acetyltransferase (EC 2.3.1.29). Genes: kbl (EV187_3617, A0A4Q7MA99)
  glycine + acetyl-CoA = (2S)-2-amino-3-oxobutanoate + CoA [RHEA:20736]
